MapMan bin: Vesicle trafficking > exocytic trafficking > Exocyst complex > component SEC5
Species: Manihot esculenta
Database: MapMan bin assignment (MapMan store resource 540)
Identifier: 22.4.1.3
Parent bin: Vesicle trafficking > exocytic trafficking > Exocyst complex

Genes assigned to this bin (1):
- LOC110607392 (exocyst complex component SEC5B)
